MapMan bin: Phytohormone action > abscisic acid > conjugation and degradation
Species: Gossypium hirsutum
Database: MapMan bin assignment (PLAZA 5.0)
Identifier: 11.1.3
Parent bin: Phytohormone action > abscisic acid
Child terms with annotated genes: Phytohormone action > abscisic acid > conjugation and degradation > abscisic acid hydroxylase (13)

Phytohormone action > abscisic acid > conjugation and degradation > abscisic acid hydroxylase (13):
- Gohir.D02G209900
- Gohir.A05G202500
- Gohir.A03G044200
- Gohir.D07G103800
- Gohir.A13G040500
- Gohir.D12G204100
- Gohir.A12G201300
- Gohir.D05G205600
- Gohir.D13G039200
- Gohir.A03G189000
- Gohir.D03G123300
- Gohir.A08G148900
- Gohir.D08G169900
